# Protein translocation > nucleus > nucleocytoplasmic transport > nuclear pore complex (NPC) > central subcomplex

Organism: Oryza sativa Kitaake
Source: MapMan bin assignment (PLAZA 5.0)

Protein translocation > nucleus > nucleocytoplasmic transport > nuclear pore complex (NPC) > central subcomplex > nucleoporin (NUP98) (3):
- OsKitaake01g176100
- OsKitaake12g048600
- OsKitaake12g048700

Protein translocation > nucleus > nucleocytoplasmic transport > nuclear pore complex (NPC) > central subcomplex > nucleoporin (NUP62) (1):
OsKitaake01g405000

Protein translocation > nucleus > nucleocytoplasmic transport > nuclear pore complex (NPC) > central subcomplex > nucleoporin (NUP58) (2):
- OsKitaake03g350500
- OsKitaake09g123600

Protein translocation > nucleus > nucleocytoplasmic transport > nuclear pore complex (NPC) > central subcomplex > nucleoporin (NUP54) (1):
- OsKitaake07g107000

Protein translocation > nucleus > nucleocytoplasmic transport > nuclear pore complex (NPC) > central subcomplex > nucleoporin (NUP35) (2):
OsKitaake05g229900, OsKitaake01g071300

Identifier: 23.5.1.1.6
Parent bin: Protein translocation > nucleus > nucleocytoplasmic transport > nuclear pore complex (NPC)
Child terms with annotated genes: Protein translocation > nucleus > nucleocytoplasmic transport > nuclear pore complex (NPC) > central subcomplex > nucleoporin (NUP98) (3); Protein translocation > nucleus > nucleocytoplasmic transport > nuclear pore complex (NPC) > central subcomplex > nucleoporin (NUP62) (1); Protein translocation > nucleus > nucleocytoplasmic transport > nuclear pore complex (NPC) > central subcomplex > nucleoporin (NUP58) (2); Protein translocation > nucleus > nucleocytoplasmic transport > nuclear pore complex (NPC) > central subcomplex > nucleoporin (NUP54) (1); Protein translocation > nucleus > nucleocytoplasmic transport > nuclear pore complex (NPC) > central subcomplex > nucleoporin (NUP35) (2)
